Organism: Saccharum spontaneum
Source: MapMan bin assignment (PLAZA 5.0)

Genes assigned to this bin (3):
- Sspon.03G0001650-1T
- Sspon.03G0001650-2B
- Sspon.03G0001650-4D

MapMan bin: Protein biosynthesis > ribosome biogenesis > small ribosomal subunit (SSU) > SSU processome > pre-40S ribosomal subunit nuclear export > protein kinase (RIO2)
Identifier: 17.1.3.2.2.3
Parent bin: Protein biosynthesis > ribosome biogenesis > small ribosomal subunit (SSU) > SSU processome > pre-40S ribosomal subunit nuclear export
